Organism: Malus domestica
Source: PlantRegMap
Method: promoter scan with the factor's binding motif, no further support

Genes with the motif in their promoter (893):
MDP0000010597, MDP0000020509, MDP0000039357, MDP0000039359, MDP0000046158, MDP0000046192, MDP0000054178, MDP0000077392, MDP0000084184, MDP0000088788, MDP0000093999, MDP0000120147, MDP0000120775, MDP0000120977, MDP0000121144, MDP0000121598, MDP0000122571, MDP0000122917, MDP0000123241, MDP0000123354, MDP0000124013, MDP0000124048, MDP0000124617, MDP0000124752, MDP0000124810,
MDP0000124883, MDP0000124884, MDP0000124985, MDP0000125011, MDP0000125300, MDP0000125344, MDP0000125390, MDP0000125557, MDP0000125747, MDP0000125944, MDP0000126184, MDP0000126318, MDP0000126472, MDP0000126942, MDP0000127005, MDP0000127321, MDP0000127543, MDP0000127549, MDP0000128183, MDP0000128787, MDP0000128791, MDP0000128857, MDP0000129498, MDP0000129561, MDP0000129942,
MDP0000130402, MDP0000130642, MDP0000131126, MDP0000131302, MDP0000131529, MDP0000131657, MDP0000132340, MDP0000132492, MDP0000132692, MDP0000132703, MDP0000132808, MDP0000132810, MDP0000132875, MDP0000132914, MDP0000133673, MDP0000134300, MDP0000134589, MDP0000134703, MDP0000135022, MDP0000136469, MDP0000136502, MDP0000136801, MDP0000136877, MDP0000137539, MDP0000137944,
MDP0000137958, MDP0000138028, MDP0000138241, MDP0000138462, MDP0000139325, MDP0000139720, MDP0000140463, MDP0000141136, MDP0000141593, MDP0000142087, MDP0000142196, MDP0000142776, MDP0000143600, MDP0000144066, MDP0000144086, MDP0000144123, MDP0000144125, MDP0000144285, MDP0000144488, MDP0000144784, MDP0000144907, MDP0000144978, MDP0000145762, MDP0000146424, MDP0000146673,
MDP0000146940, MDP0000148288, MDP0000148337, MDP0000148426, MDP0000148659, MDP0000149453, MDP0000149632, MDP0000149927, MDP0000150498, MDP0000150757, MDP0000150777, MDP0000150823, MDP0000151095, MDP0000151472, MDP0000151683, MDP0000151904, MDP0000152589, MDP0000152599, MDP0000154438, MDP0000154453, MDP0000154728, MDP0000154781, MDP0000154813, MDP0000154828, MDP0000155077,
MDP0000155416, MDP0000156361, MDP0000156837, MDP0000157241, MDP0000157940, MDP0000158245, MDP0000158250, MDP0000158544, MDP0000158995, MDP0000159111, MDP0000159199, MDP0000159208, MDP0000159259, MDP0000159863, MDP0000160665, MDP0000160780, MDP0000161046, MDP0000161838, MDP0000162030, MDP0000162272, MDP0000162900, MDP0000163816, MDP0000163836, MDP0000164312, MDP0000164429,
MDP0000164577, MDP0000164866, MDP0000165130, MDP0000165364, MDP0000165830, MDP0000166580, MDP0000166668, MDP0000167621, MDP0000167786, MDP0000168341, MDP0000169028, MDP0000169071, MDP0000170101, MDP0000170162, MDP0000170386, MDP0000171044, MDP0000171154, MDP0000171737, MDP0000171985, MDP0000172223, MDP0000172360, MDP0000172418, MDP0000172788, MDP0000172801, MDP0000173208,
MDP0000174136, MDP0000174161, MDP0000175399, MDP0000175621, MDP0000175922, MDP0000176091, MDP0000176401, MDP0000176579, MDP0000177079, MDP0000177207, MDP0000177788, MDP0000177871, MDP0000178931, MDP0000179388, MDP0000179479, MDP0000179666, MDP0000180215, MDP0000180239, MDP0000180368, MDP0000180882, MDP0000181167, MDP0000181203, MDP0000181649, MDP0000182500, MDP0000182635,
MDP0000183144, MDP0000183451, MDP0000183974, MDP0000184533, MDP0000184623, MDP0000184962, MDP0000185081, MDP0000185176, MDP0000185481, MDP0000185716, MDP0000186694, MDP0000186700, MDP0000187220, MDP0000187807, MDP0000188259, MDP0000188579, MDP0000188671, MDP0000188935, MDP0000188949, MDP0000189013, MDP0000189192, MDP0000189347, MDP0000189366, MDP0000189610, MDP0000190105,
MDP0000190147, MDP0000190423, MDP0000190828, MDP0000191138, MDP0000191216, MDP0000191423, MDP0000191455, MDP0000191457, MDP0000191998, MDP0000192879, MDP0000193172, MDP0000193411, MDP0000194218, MDP0000194739, MDP0000195437, MDP0000195769, MDP0000196593, MDP0000196888, MDP0000196904, MDP0000197035, MDP0000197484, MDP0000197545, MDP0000197580, MDP0000197775, MDP0000197958,
MDP0000198495, MDP0000198786, MDP0000198998, MDP0000199155, MDP0000199846, MDP0000201494, MDP0000202432, MDP0000202739, MDP0000202817, MDP0000203823, MDP0000204132, MDP0000204345, MDP0000204954, MDP0000205617, MDP0000205654, MDP0000205786, MDP0000205882, MDP0000206093, MDP0000207118, MDP0000207157, MDP0000207192, MDP0000207346, MDP0000207829, MDP0000208320, MDP0000208496,
MDP0000209089, MDP0000209436, MDP0000209470, MDP0000209998, MDP0000210336, MDP0000210506, MDP0000210699, MDP0000211593, MDP0000212944, MDP0000213305, MDP0000214250, MDP0000214310, MDP0000214831, MDP0000215019, MDP0000215276, MDP0000215386, MDP0000215583, MDP0000215777, MDP0000216116, MDP0000216136, MDP0000216574, MDP0000216683, MDP0000216705, MDP0000217404, MDP0000217784,
MDP0000218048, MDP0000218159, MDP0000219292, MDP0000219357, MDP0000219859, MDP0000219970, MDP0000220523, MDP0000220599, MDP0000220790, MDP0000221145, MDP0000221160, MDP0000221523, MDP0000221563, MDP0000221977, MDP0000223153, MDP0000223341, MDP0000223871, MDP0000223937, MDP0000224315, MDP0000224750, MDP0000224974, MDP0000225222, MDP0000225307, MDP0000225483, MDP0000226083,
MDP0000226270, MDP0000226291, MDP0000226394, MDP0000226786, MDP0000226939, MDP0000227270, MDP0000227588, MDP0000228084, MDP0000228459, MDP0000228919, MDP0000229149, MDP0000229285, MDP0000229508, MDP0000229741, MDP0000230149, MDP0000230456, MDP0000230664, MDP0000231490, MDP0000231700, MDP0000231713, MDP0000231873, MDP0000232080, MDP0000232699, MDP0000232836, MDP0000232873,
MDP0000233356, MDP0000233406, MDP0000233691, MDP0000234215, MDP0000234246, MDP0000234325, MDP0000234728, MDP0000234809, MDP0000235930, MDP0000236051, MDP0000236614, MDP0000236867, MDP0000236938, MDP0000237113, MDP0000237454, MDP0000238047, MDP0000238580, MDP0000239354, MDP0000239478, MDP0000239588, MDP0000240407, MDP0000241142, MDP0000241298, MDP0000241359, MDP0000241363,
MDP0000241884, MDP0000243377, MDP0000243967, MDP0000244422, MDP0000244872, MDP0000245446, MDP0000245910, MDP0000246192, MDP0000246967, MDP0000247596, MDP0000248215, MDP0000248331, MDP0000248765, MDP0000250118, MDP0000250597, MDP0000250842, MDP0000251050, MDP0000251148, MDP0000251343, MDP0000252048, MDP0000253318, MDP0000253341, MDP0000253632, MDP0000254000, MDP0000254255,
MDP0000254529, MDP0000254958, MDP0000255146, MDP0000255253, MDP0000256295, MDP0000256438, MDP0000259316, MDP0000259643, MDP0000260705, MDP0000261121, MDP0000261125, MDP0000261627, MDP0000261893, MDP0000261959, MDP0000262687, MDP0000262747, MDP0000262871, MDP0000262889, MDP0000262913, MDP0000263137, MDP0000263183, MDP0000263279, MDP0000263386, MDP0000264205, MDP0000264347,
MDP0000264406, MDP0000264723, MDP0000264750, MDP0000265200, MDP0000265874, MDP0000265942, MDP0000266061, MDP0000266176, MDP0000266741, MDP0000266980, MDP0000267024, MDP0000267855, MDP0000268061, MDP0000268364, MDP0000270249, MDP0000270944, MDP0000271337, MDP0000271363, MDP0000271388, MDP0000271667, MDP0000271968, MDP0000272009, MDP0000272108, MDP0000272658, MDP0000272843,
MDP0000273501, MDP0000274912, MDP0000275850, MDP0000276013, MDP0000276383, MDP0000276503, MDP0000277305, MDP0000277413, MDP0000278365, MDP0000278931, MDP0000279220, MDP0000279644, MDP0000280706, MDP0000281159, MDP0000281696, MDP0000281873, MDP0000282255, MDP0000282492, MDP0000282682, MDP0000283548, MDP0000284268, MDP0000284741, MDP0000285100, MDP0000285566, MDP0000285679,
MDP0000285931, MDP0000286230, MDP0000286465, MDP0000286466, MDP0000286471, MDP0000286646, MDP0000287459, MDP0000287839, MDP0000288052, MDP0000289039, MDP0000289075, MDP0000289429, MDP0000289880, MDP0000290236, MDP0000290453, MDP0000290705, MDP0000290709, MDP0000290934, MDP0000291076, MDP0000291888, MDP0000292367, MDP0000292914, MDP0000293103, MDP0000293190, MDP0000294019,
MDP0000294354, MDP0000294635, MDP0000295806, MDP0000295826, MDP0000295839, MDP0000296038, MDP0000296280, MDP0000296303, MDP0000296387, MDP0000296459, MDP0000296859, MDP0000297059, MDP0000297225, MDP0000297586, MDP0000297656, MDP0000297764, MDP0000297797, MDP0000298110, MDP0000298315, MDP0000298545, MDP0000298976, MDP0000300090, MDP0000300201, MDP0000300492, MDP0000301407,
MDP0000301736, MDP0000301846, MDP0000301968, MDP0000302399, MDP0000302749, MDP0000303124, MDP0000303132, MDP0000303337, MDP0000304689, MDP0000304836, MDP0000305002, MDP0000305066, MDP0000305440, MDP0000305544, MDP0000305805, MDP0000305853, MDP0000305907, MDP0000305960, MDP0000306250, MDP0000306488, MDP0000307271, MDP0000307314, MDP0000307675, MDP0000308286, MDP0000308938,
MDP0000308997, MDP0000309625, MDP0000309677, MDP0000309680, MDP0000309729, MDP0000309881, MDP0000310244, MDP0000310546, MDP0000311106, MDP0000311129, MDP0000311587, MDP0000312412, MDP0000312434, MDP0000312449, MDP0000312887, MDP0000313590, MDP0000313600, MDP0000313716, MDP0000313787, MDP0000313964, MDP0000314005, MDP0000314346, MDP0000314806, MDP0000314811, MDP0000314821,
MDP0000314912, MDP0000315071, MDP0000315476, MDP0000315557, MDP0000316066, MDP0000316192, MDP0000316397, MDP0000317541, MDP0000317977, MDP0000318254, MDP0000318376, MDP0000319231, MDP0000319282, MDP0000319426, MDP0000320028, MDP0000320156, MDP0000320462, MDP0000320522, MDP0000320827, MDP0000321062, MDP0000321222, MDP0000321809, MDP0000321851, MDP0000322128, MDP0000322228,
MDP0000322244, MDP0000322318, MDP0000322421, MDP0000322563, MDP0000324825, MDP0000328545, MDP0000329703, MDP0000329941, MDP0000329942, MDP0000329955, MDP0000330412, MDP0000330526, MDP0000332194, MDP0000333299, MDP0000334945, MDP0000336395, MDP0000337368, MDP0000338141, MDP0000340713, MDP0000340776, MDP0000342724, MDP0000343606, MDP0000344978, MDP0000345372, MDP0000346042,
MDP0000347057, MDP0000349208, MDP0000349370, MDP0000350005, MDP0000353304, MDP0000354065, MDP0000354494, MDP0000354495, MDP0000354510, MDP0000354621, MDP0000355345, MDP0000356879, MDP0000357776, MDP0000358003, MDP0000358759, MDP0000358776, MDP0000358928, MDP0000359120, MDP0000359575, MDP0000359773, MDP0000359939, MDP0000360229, MDP0000360414, MDP0000360583, MDP0000360604,
MDP0000362505, MDP0000367919, MDP0000368043, MDP0000369052, MDP0000369182, MDP0000369704, MDP0000375330, MDP0000378984, MDP0000385176, MDP0000392283, MDP0000392600, MDP0000397215, MDP0000397306, MDP0000397540, MDP0000404653, MDP0000404948, MDP0000405181, MDP0000408179, MDP0000411779, MDP0000412925, MDP0000413933, MDP0000414219, MDP0000415810, MDP0000418827, MDP0000425942,
MDP0000431239, MDP0000435249, MDP0000436064, MDP0000436999, MDP0000439268, MDP0000442900, MDP0000449304, MDP0000454774, MDP0000455344, MDP0000456172, MDP0000459263, MDP0000459378, MDP0000461883, MDP0000466345, MDP0000470633, MDP0000475144, MDP0000475741, MDP0000476036, MDP0000476273, MDP0000477387, MDP0000482420, MDP0000483271, MDP0000489886, MDP0000491429, MDP0000503248,
MDP0000505556, MDP0000508991, MDP0000509229, MDP0000514658, MDP0000516853, MDP0000517257, MDP0000517955, MDP0000522743, MDP0000523183, MDP0000523959, MDP0000528246, MDP0000530255, MDP0000533069, MDP0000535637, MDP0000536962, MDP0000537022, MDP0000542359, MDP0000543650, MDP0000548191, MDP0000550069, MDP0000554450, MDP0000559829, MDP0000560624, MDP0000563553, MDP0000566902,
MDP0000568851, MDP0000569026, MDP0000580210, MDP0000581272, MDP0000583631, MDP0000588422, MDP0000588485, MDP0000589864, MDP0000590116, MDP0000593263, MDP0000595474, MDP0000599934, MDP0000604702, MDP0000606400, MDP0000611189, MDP0000612469, MDP0000612752, MDP0000613184, MDP0000614064, MDP0000617223, MDP0000621034, MDP0000621193, MDP0000624125, MDP0000624481, MDP0000624964,
MDP0000624979, MDP0000628197, MDP0000630316, MDP0000631333, MDP0000632497, MDP0000639264, MDP0000641033, MDP0000646648, MDP0000651056, MDP0000652898, MDP0000653359, MDP0000659120, MDP0000663755, MDP0000663805, MDP0000664464, MDP0000669078, MDP0000671514, MDP0000671903, MDP0000672486, MDP0000676443, MDP0000678359, MDP0000681569, MDP0000684450, MDP0000685698, MDP0000686666,
MDP0000687105, MDP0000688187, MDP0000690168, MDP0000690530, MDP0000693594, MDP0000694565, MDP0000695252, MDP0000696850, MDP0000698024, MDP0000703851, MDP0000704254, MDP0000707092, MDP0000709455, MDP0000709729, MDP0000712524, MDP0000717305, MDP0000721801, MDP0000721987, MDP0000722255, MDP0000722816, MDP0000729401, MDP0000731420, MDP0000731680, MDP0000735994, MDP0000736369,
MDP0000737403, MDP0000740655, MDP0000744725, MDP0000745677, MDP0000752918, MDP0000753736, MDP0000754173, MDP0000756709, MDP0000757613, MDP0000757833, MDP0000762517, MDP0000763557, MDP0000766001, MDP0000767722, MDP0000767980, MDP0000769330, MDP0000774658, MDP0000778761, MDP0000779889, MDP0000780534, MDP0000782882, MDP0000783759, MDP0000787537, MDP0000791184, MDP0000792587,
MDP0000797759, MDP0000802460, MDP0000808076, MDP0000811272, MDP0000813091, MDP0000815207, MDP0000819492, MDP0000819495, MDP0000819897, MDP0000820373, MDP0000827463, MDP0000827881, MDP0000828412, MDP0000829076, MDP0000829686, MDP0000837997, MDP0000840325, MDP0000841321, MDP0000841464, MDP0000844952, MDP0000845497, MDP0000845591, MDP0000847956, MDP0000849116, MDP0000850448,
MDP0000860188, MDP0000860593, MDP0000861858, MDP0000862169, MDP0000864010, MDP0000864347, MDP0000867534, MDP0000870126, MDP0000874862, MDP0000875481, MDP0000879217, MDP0000880313, MDP0000881442, MDP0000891639, MDP0000893254, MDP0000896759, MDP0000901478, MDP0000906354, MDP0000906834, MDP0000906875, MDP0000917209, MDP0000919119, MDP0000920069, MDP0000923102, MDP0000923308,
MDP0000923690, MDP0000925483, MDP0000925584, MDP0000925648, MDP0000927522, MDP0000927811, MDP0000929055, MDP0000930132, MDP0000934866, MDP0000936819, MDP0000941044, MDP0000941863, MDP0000945091, MDP0000945806, MDP0000946880, MDP0000947262, MDP0000949385, MDP0000951918

Regulon: MDP0000325672 targets
